ENSRNOG00000070249
Organism: Rattus norvegicus (translated from human by orthology)
Identifier: A0A8I6GKE3

Regulation collected from pathway and interaction resources:
1. Esr1 regulates transcription of ENSRNOG00000070249 [HTRIdb; PMID 18414489]
2. Binding partners, no direction known: A0A0G2JSW3 [HuRI, IntAct; PMID 25416956, 32296183]; A0A1K0FUA4 [HuRI, IntAct; PMID 25416956, 32296183]; A0A8I5ZV52 [HuRI, IntAct; PMID 25416956, 32296183]; A6I4F6 [HuRI, IntAct; PMID 25416956, 31515488, 32296183]; Ahcyl1 [HuRI, IntAct; PMID 32296183]; Hbe1 [HuRI, IntAct; PMID 25416956, 32296183]; Hbe2 [HuRI, IntAct; PMID 25416956, 32296183]